Lysine biosynthesis - Sulfuritalea hydrogenivorans
KEGG pathway shd00300
Organism: Sulfuritalea hydrogenivorans (Prokaryotes > Bacteria > Betaproteobacteria > Sulfuritalea)
Derived from the reference map by orthology, which does not show that the pathway is active here.
Class: Metabolism > Amino acid metabolism

Lysine biosynthesis, succinyl-DAP pathway, aspartate => lysine (module M00016, complete in this genome)
1) L-Aspartate => 4-Phospho-L-aspartate. ATP + L-Aspartate <=> ADP + 4-Phospho-L-aspartate (R00480, EC 2.7.2.4). Catalysed by aspartate kinase: SUTH_02375.
2) 4-Phospho-L-aspartate => L-Aspartate 4-semialdehyde. L-Aspartate 4-semialdehyde + Orthophosphate + NADP+ <=> 4-Phospho-L-aspartate + NADPH + H+ (R02291, EC 1.2.1.11). Catalysed by aspartate-semialdehyde dehydrogenase: asd (SUTH_01299).
3) L-Aspartate 4-semialdehyde => (2S,4S)-4-Hydroxy-2,3,4,5-tetrahydrodipicolinate. L-Aspartate 4-semialdehyde + Pyruvate <=> (2S,4S)-4-Hydroxy-2,3,4,5-tetrahydrodipicolinate + H2O (R10147, EC 4.3.3.7). Catalysed by 4-hydroxy-tetrahydrodipicolinate synthase: SUTH_02418.
4) (2S,4S)-4-Hydroxy-2,3,4,5-tetrahydrodipicolinate => 2,3,4,5-Tetrahydrodipicolinate. 2,3,4,5-Tetrahydrodipicolinate + NAD+ + H2O <=> (2S,4S)-4-Hydroxy-2,3,4,5-tetrahydrodipicolinate + NADH + H+ (R04198, EC 1.17.1.8). Catalysed by 4-hydroxy-tetrahydrodipicolinate reductase: SUTH_01338. Alternatively: 2,3,4,5-Tetrahydrodipicolinate + NADP+ + H2O <=> (2S,4S)-4-Hydroxy-2,3,4,5-tetrahydrodipicolinate + NADPH + H+ (R04199, EC 1.17.1.8). Catalysed by 4-hydroxy-tetrahydrodipicolinate reductase: SUTH_01338.
5) 2,3,4,5-Tetrahydrodipicolinate => N-Succinyl-2-L-amino-6-oxoheptanedioate. Succinyl-CoA + 2,3,4,5-Tetrahydrodipicolinate + H2O <=> CoA + N-Succinyl-2-L-amino-6-oxoheptanedioate (R04365, EC 2.3.1.117). Catalysed by 2,3,4,5-tetrahydropyridine-2,6-dicarboxylate N-succinyltransferase: dapD (SUTH_01684).
6) N-Succinyl-2-L-amino-6-oxoheptanedioate <=> N-Succinyl-LL-2,6-diaminoheptanedioate. N-Succinyl-LL-2,6-diaminoheptanedioate + 2-Oxoglutarate <=> N-Succinyl-2-L-amino-6-oxoheptanedioate + L-Glutamate (R04475, EC 2.6.1.17). Catalysed by acetylornithine/N-succinyldiaminopimelate aminotransferase: SUTH_01113; N-succinyldiaminopimelate aminotransferase: dapC (SUTH_01685).
7) N-Succinyl-LL-2,6-diaminoheptanedioate => LL-2,6-Diaminoheptanedioate. N-Succinyl-LL-2,6-diaminoheptanedioate + H2O <=> Succinate + LL-2,6-Diaminoheptanedioate (R02734, EC 3.5.1.18). Catalysed by succinyl-diaminopimelate desuccinylase: SUTH_01682.
8) LL-2,6-Diaminoheptanedioate <=> meso-2,6-Diaminoheptanedioate (R02735, EC 5.1.1.7). Catalysed by diaminopimelate epimerase: SUTH_00149.
9) meso-2,6-Diaminoheptanedioate => L-Lysine. meso-2,6-Diaminoheptanedioate <=> L-Lysine + CO2 (R00451, EC 4.1.1.20). Catalysed by diaminopimelate decarboxylase: SUTH_00582, SUTH_02148.

Further reactions
meso-2,6-Diaminoheptanedioate => UDP-N-acetylmuramoyl-L-alanyl-gamma-D-glutamyl-meso-2,6-diaminopimelate. ATP + UDP-N-acetylmuramoyl-L-alanyl-D-glutamate + meso-2,6-Diaminoheptanedioate <=> ADP + Orthophosphate + UDP-N-acetylmuramoyl-L-alanyl-gamma-D-glutamyl-meso-2,6-diaminopimelate (R02788, EC 6.3.2.13). Catalysed by UDP-N-acetylmuramoyl-L-alanyl-D-glutamate--2,6-diaminopimelate ligase: SUTH_03078.
UDP-N-acetylmuramoyl-L-alanyl-gamma-D-glutamyl-meso-2,6-diaminopimelate => UDP-N-acetylmuramoyl-L-alanyl-D-glutamyl-6-carboxy-L-lysyl-D-alanyl-D-alanine. ATP + UDP-N-acetylmuramoyl-L-alanyl-gamma-D-glutamyl-meso-2,6-diaminopimelate + D-Alanyl-D-alanine <=> ADP + Orthophosphate + UDP-N-acetylmuramoyl-L-alanyl-D-glutamyl-6-carboxy-L-lysyl-D-alanyl-D-alanine (R04617, EC 6.3.2.10). Catalysed by UDP-N-acetylmuramoyl-tripeptide--D-alanyl-D-alanine ligase: SUTH_03077.
L-Homoserine <=> L-Aspartate 4-semialdehyde. L-Homoserine + NAD+ <=> L-Aspartate 4-semialdehyde + NADH + H+ (R01773, EC 1.1.1.3). Catalysed by homoserine dehydrogenase: SUTH_01513.
L-Homoserine <=> L-Aspartate 4-semialdehyde. L-Homoserine + NADP+ <=> L-Aspartate 4-semialdehyde + NADPH + H+ (R01775, EC 1.1.1.3). Catalysed by homoserine dehydrogenase: SUTH_01513.

Modules complete in this genome
Lysine biosynthesis, succinyl-DAP pathway, aspartate => lysine (M00016)
